MapMan bin: Protein homeostasis > autophagy > nucleation complexes
Species: Medicago truncatula
Database: MapMan bin assignment (PLAZA 5.0)
Identifier: 19.3.2
Parent bin: Protein homeostasis > autophagy
Child terms with annotated genes: Protein homeostasis > autophagy > nucleation complexes > phosphatidylinositol 3-kinase component VPS34/PI3K (1); Protein homeostasis > autophagy > nucleation complexes > regulatory component VPS30/ATG6 (1); Protein homeostasis > autophagy > nucleation complexes > auxiliary ATG6-stability component TRAF1 (3); Protein homeostasis > autophagy > nucleation complexes > regulatory kinase component VPS15 (1); Protein homeostasis > autophagy > nucleation complexes > complex-I component ATG14 (1); Protein homeostasis > autophagy > nucleation complexes > complex-II component VPS38/UVRAG (1)

Protein homeostasis > autophagy > nucleation complexes > phosphatidylinositol 3-kinase component VPS34/PI3K (1):
- Medtr5g034120

Protein homeostasis > autophagy > nucleation complexes > regulatory component VPS30/ATG6 (1):
- Medtr3g018770

Protein homeostasis > autophagy > nucleation complexes > auxiliary ATG6-stability component TRAF1 (3):
Medtr1g073800, Medtr1g073790, Medtr1g044450

Protein homeostasis > autophagy > nucleation complexes > regulatory kinase component VPS15 (1):
Medtr6g088835

Protein homeostasis > autophagy > nucleation complexes > complex-I component ATG14 (1):
Medtr5g061040

Protein homeostasis > autophagy > nucleation complexes > complex-II component VPS38/UVRAG (1):
Medtr8g085350
